Lipoprotein biosynthesis (N-acyl transfer) in Mangrovimicrobium sediminis

Class: Protein modification. Proteins placed by automatic annotation (unreviewed entries).

Member: apolipoprotein N-acyltransferase (EC 2.3.1.269). Genes: lnt (E4634_09245, A0A4Z0M3M9)
  N-terminal S-1,2-diacyl-sn-glyceryl-L-cysteinyl-[lipoprotein] + a glycerophospholipid = N-acyl-S-1,2-diacyl-sn-glyceryl-L-cysteinyl-[lipoprotein] + a 2-acyl-sn-glycero-3-phospholipid + H(+) [RHEA:48228]
